D-alanine biosynthesis in Pseudomonas mosselii

Class: Amino-acid biosynthesis. Proteins placed by automatic annotation (unreviewed entries).

Sub-pathway: D-alanine from L-alanine
Step 1 of 1: alanine racemase (EC 5.1.1.1). Genes: alr (FEM01_17080, A0A5R8YV91)
  L-alanine = D-alanine [RHEA:20249]
